A KEGG organism pathway
Organism: Ruminococcus champanellensis (Prokaryotes > Bacteria > Clostridia > Ruminococcus)
The steps and any description are KEGG's general ones. This genome's genes are matched to them by orthology.
Only part of this genome's gene assignments is listed here.

Reaction sequence 1
Step 1: D-Glucose 1-phosphate => dTDP-glucose. dTTP + D-Glucose 1-phosphate <=> Diphosphate + dTDP-glucose (R02328, EC 2.7.7.24). Catalysed by glucose-1-phosphate thymidylyltransferase: RUM_01100.
Step 2: dTDP-glucose => dTDP-4-oxo-6-deoxy-D-glucose. dTDP-glucose <=> dTDP-4-oxo-6-deoxy-D-glucose + H2O (R06513, EC 4.2.1.46). Catalysed by dTDP-glucose 4,6-dehydratase: RUM_01090.
Step 3: dTDP-4-oxo-6-deoxy-D-glucose <=> dTDP-4-dehydro-beta-L-rhamnose (R06514, EC 5.1.3.13). Catalysed by dTDP-4-dehydrorhamnose 3,5-epimerase: RUM_01060.
Step 4: dTDP-4-dehydro-beta-L-rhamnose => dTDP-L-rhamnose. dTDP-L-rhamnose + NADP+ <=> dTDP-4-dehydro-beta-L-rhamnose + NADPH + H+ (R02777, EC 1.1.1.133). Catalysed by dTDP-4-dehydrorhamnose reductase: RUM_01070.

Further reactions
* D-Glucose 1-phosphate <=> D-Glucose 6-phosphate (R08639, EC 5.4.2.2). Catalysed by phosphoglucomutase: RUM_00620.
* D-Glucose => D-Glucose 6-phosphate. ATP + D-Glucose <=> ADP + D-Glucose 6-phosphate (R00299, EC 2.7.1.2). Catalysed by glucokinase: RUM_03190.

This pathway is Streptomycin biosynthesis - Ruminococcus champanellensis.
KEGG pathway rch00521
Class: Metabolism > Biosynthesis of other secondary metabolites

Streptomycin is an aminocyclitol-aminoglycoside antibiotic produced by Streptomyces griseus. Streptomycin consists of aminocyclitol (streptidine), 6-deoxyhexose (streptose), and N-methyl-L-glucosamine moieties, which are formed by independent biosynthetic pathways. All of the moieties are derived from D-glucose. The streptidine moiety is synthesized via myo-inositol, which is then oxidized at C-1 and transaminated to give scyllo-inosamine. After phosphorylation, the compound is transamidinated by arginine. The same procedure is repeated at the C-3 position. The streptose moiety is made from D-glucose via a dTDP-glucose pathway. The exact biosynthetic route for the N-methyl-L-glucosamine moiety is unknown, though the biosynthetic gene cluster have been proposed.

Modules complete in this genome
* dTDP-L-Rha biosynthesis, Glc-1P => dTDP-L-Rha (M00793)
